Organism: Helianthus annuus
Source: SunflowerCyc enzyme list, placed on PMN pathways by enzyme name (computationally predicted pathway/genome database)

Steps:
1. 4 H2O + GTP => 3 H+ + 2 phosphate + 2,5-diamino-6-(5-phospho-D-ribosylamino)pyrimidin-4(3H)-one + formate (EC 3.5.4.25)
   enzyme: GTP cyclohydrolase II, encoded by HanXRQChr10g0303591, HanXRQChr16g0514351, HanXRQChr01g0009921, HanXRQChr10g0291031, HanXRQChr10g0303601
2. H+ + H2O + 2,5-diamino-6-(5-phospho-D-ribosylamino)pyrimidin-4(3H)-one => 5-amino-6-(5-phospho-D-ribosylamino)uracil + ammonium (EC 3.5.4.26)
   enzyme: diaminohydroxyphosphoribosylaminopyrimidine deaminase, encoded by HanXRQChr16g0522801, HanXRQChr16g0522791
3. 5-amino-6-(5-phospho-D-ribosylamino)uracil + NADPH + H+ => 5-amino-6-(5-phospho-D-ribitylamino)uracil + NADP+ (EC 1.1.1.193)
   enzyme: 5-amino-6-(5-phosphoribosylamino)uracil reductase, encoded by HanXRQChr17g0538711, HanXRQChr06g0173981, HanXRQChr06g0174041, HanXRQChr11g0327871
4. 5-amino-6-(5-phospho-D-ribitylamino)uracil + H2O => 5-amino-6-(D-ribitylamino)uracil + phosphate (EC 3.1.3.104)
   enzyme: 5-amino-6-(5-phospho-D-ribitylamino)uracil phosphatase, encoded by HanXRQChr07g0189831, HanXRQChr17g0560781, HanXRQChr08g0222551
5. D-ribulose 5-phosphate => H+ + formate + 1-deoxy-L-glycero-tetrulose 4-phosphate (EC 4.1.99.12)
   enzyme: 3,4-dihydroxy-2-butanone-4-phosphate synthase, encoded by HanXRQChr10g0291031
6. 5-amino-6-(D-ribitylamino)uracil + 1-deoxy-L-glycero-tetrulose 4-phosphate => H+ + 6,7-dimethyl-8-(1-D-ribityl)lumazine + phosphate + 2 H2O (EC 2.5.1.78)
   enzyme: 6,7-dimethyl-8-ribityllumazine synthase, encoded by HanXRQChr13g0392191, HanXRQChr13g0392171
   follows step 4
7. H+ + 2 6,7-dimethyl-8-(1-D-ribityl)lumazine => 5-amino-6-(D-ribitylamino)uracil + riboflavin (EC 2.5.1.9)
   enzyme: riboflavin synthase, encoded by HanXRQChr06g0169731, HanXRQChr06g0169711, HanXRQChr06g0171311, HanXRQChr06g0171321
8. ATP + riboflavin => FMN + ADP + H+ (EC 2.7.1.26)
   enzyme: riboflavin kinase, encoded by HanXRQChr04g0124591, HanXRQChr09g0263881, HanXRQChr05g0131491, HanXRQChr17g0557941
9. FMN + ATP + H+ <=> FAD + diphosphate (EC 2.7.7.2)
   enzyme: FMN adenylyltransferase, encoded by HanXRQChr07g0194721, HanXRQChr14g0454821, HanXRQChr03g0076951

Genes (27): HanXRQChr10g0303591, HanXRQChr16g0514351, HanXRQChr01g0009921, HanXRQChr10g0291031, HanXRQChr10g0303601, HanXRQChr16g0522801, HanXRQChr16g0522791, HanXRQChr17g0538711, HanXRQChr06g0173981, HanXRQChr06g0174041, HanXRQChr11g0327871, HanXRQChr07g0189831, HanXRQChr17g0560781, HanXRQChr08g0222551, HanXRQChr13g0392191, HanXRQChr13g0392171, HanXRQChr06g0169731, HanXRQChr06g0169711, HanXRQChr06g0171311, HanXRQChr06g0171321, HanXRQChr04g0124591, HanXRQChr09g0263881, HanXRQChr05g0131491, HanXRQChr17g0557941, HanXRQChr07g0194721, HanXRQChr14g0454821, HanXRQChr03g0076951

Pathway name: flavin biosynthesis I (bacteria and plants)

Identifier: RIBOSYN2-PWY
Synonyms: riboflavin, FMN and FAD biosynthesis; vitamin B2 biosynthesis
Pathway class: Flavin Biosynthesis
Evidence in the reference record: experimental

Summary (from the reference record of this pathway):
General background: Riboflavin (vitamin B2) is produced exclusively in microorganisms and plants and has to be taken up by humans through their diet. In addition, a large amount of riboflavin is manufactured biotechnically to satisfy the need for this vitamin in human and animal nutrition and as a food colorant [PMID 16010344]. Riboflavin is the precursor for the flavocoenzymes FMN and FAD which constitute essential cofactors in crucial life processes in all organisms such as electron transport, photosynthesis, fatty acid oxidation and vitamin metabolism [PMID 16183635]. About the pathway: The biosynthesis of riboflavin is fed by two branches and is built from one molecule of GTP and two molecules of ribulose 5-phosphate. The first committed step in the pathway is catalyzed by GTP cyclohydrolase II which is a bifunctional enzyme also expressing 3,4-dihydroxy-2-butanone 4-phosphate synthase activity. Therefore the enzyme catalyzes the first steps in both branches, i.e. the formation of the pyrimidine and of the carbohydrate from GTP and ribulose-5-phosphate, respectively [PMID 7642114] [PMID 10783978]. The deamination of the reaction product 2,5-diamino-6-ribosylamino-4(3H)-pyrimidinone 5'-phosphate to form 5-amino-6-ribosylamino-2,4(1H,3H)-pyrimidinedione 5'-phosphate is carried out by diaminohydroxyphosphoribosylaminopyrimidine deaminase which activity has been demonstrated in Arabidopsis thaliana [PMID 15208317]. The further metabolization to 5-amino-6-ribitylamino-2,4(1H,3H)-pyrimidinedione occurs by the consecutive action of a reductase and a phosphatase which both have not yet been identified in Arabidopsis. The condensation of that pyrimidine derivative with 3,4-dihydroxy-2-butanone-4-phosphate (from the ribulose 5-phosphate branch) to afford 6,7-dimethyl-8-ribityllumazine is carried out by 6,7-dimethyl-8-ribityllumazine (DMRL) synthase [PMID 10419541], an enzyme with a complex structure of 60 identical 16.5-kDa subunits [PMID 10595538]. The following dismutation of 6,7-dimethyl-8-ribityllumazine to form riboflavin is catalyzed by riboflavin synthase. The dismutation side-product 5-amino-6-ribitylamino-2,4(1H,3H)-pyrimidinedione is than recycled and fed back to the riboflavin biosynthetic route [PMID 15927885]. Beyond the scope of riboflavin biosynthesis the formation of the flavocoenzymes FMN and FAD is catalyzed by two phosphotransferases, i.e. riboflavin kinase and FMN adenylyltransferase, respectively. The former enzyme has been identified and characterized in Arabidopsis actually demonstrating the bifunctional nature of the enzyme as riboflavin synthase/FMN hydrolase [PMID 16183635].
